# Phytohormone action > abscisic acid > biosynthesis > neoxanthin synthase (ABA4)

Organism: Oryza sativa ssp. indica
Source: MapMan bin assignment (PLAZA 5.0)

Genes assigned to this bin (1):
- OsR498G0100094800.01

Identifier: 11.1.1.2
Parent bin: Phytohormone action > abscisic acid > biosynthesis
